Nucleotide-sugar metabolism in Streptococcus gallolyticus

Class: Carbohydrate metabolism. Proteins placed by automatic annotation (unreviewed entries).

Member: UTP--glucose-1-phosphate uridylyltransferase (EC 2.7.7.9). Genes: SAMN05660328_10621 (A0A139R4G7)
  alpha-D-glucose 1-phosphate + UTP + H(+) = UDP-alpha-D-glucose + diphosphate [RHEA:19889]
